Organism: Desulfoscipio geothermicus DSM 3669. Proteins placed by automatic annotation (unreviewed entries).

Member: 6-carboxytetrahydropterin synthase (EC 4.1.2.50). Genes: SAMN05660706_105126 (A0A1I6D4V2)
  7,8-dihydroneopterin 3'-triphosphate + H2O = 6-carboxy-5,6,7,8-tetrahydropterin + triphosphate + acetaldehyde + 2 H(+) [RHEA:27966]
Member: 7-carboxy-7-deazaguanine synthase (EC 4.3.99.3). Genes: queE (SAMN05660706_105127, A0A1I6D587)
  6-carboxy-5,6,7,8-tetrahydropterin + H(+) = 7-carboxy-7-carbaguanine + NH4(+) [RHEA:27974]
Member: 7-cyano-7-deazaguanine synthase (EC 6.3.4.20). Genes: queC (SAMN05660706_105128, A0A1I6D4Y0)
  7-carboxy-7-carbaguanine + NH4(+) + 2 ATP = 7-cyano-7-carbaguanine + 2 AMP + 2 diphosphate + 2 H(+) [RHEA:27982]

Pathway: 7-cyano-7-deazaguanine biosynthesis (purine metabolism) in Desulfoscipio geothermicus DSM 3669.
